Malonyl-CoA biosynthesis in Candidatus Pseudoramibacter fermentans

Class: Lipid metabolism. Proteins placed by automatic annotation (unreviewed entries).

Sub-pathway: malonyl-CoA from acetyl-CoA
Step 1 of 1: biotin carboxylase (EC 6.3.4.14). Genes: accC (FRC53_08185, A0A6L5GSX9)
  N(6)-biotinyl-L-lysyl-[protein] + hydrogencarbonate + ATP = N(6)-carboxybiotinyl-L-lysyl-[protein] + ADP + phosphate + H(+) [RHEA:13501]
Step 1 of 1: acetyl-CoA carboxytransferase (EC 2.1.3.15). Genes: accA (FRC53_08195, A0A6L5GT70), accD (FRC53_08190, A0A6L5GTE3)
  N(6)-carboxybiotinyl-L-lysyl-[protein] + acetyl-CoA = N(6)-biotinyl-L-lysyl-[protein] + malonyl-CoA [RHEA:54728]
